One subsystem of KBase model GCF_000963865.1, a genome-scale metabolic model of Flagellimonas lutaonensis: 18 reactions and 11 genes.
The model file names no subsystems; reactions are grouped by the subsystem or pathway that their identifiers have in BiGG, VMH, KEGG or MetaCyc, so a group may be only a fragment of its pathway.

- H2O + Phosphoenolpyruvate + D-Arabinose5-phosphate -> Phosphate + 3-Deoxy-D-manno-octulosonate8-phosphate in the cytosol. phosphoenolpyruvate:D-arabinose-5-phosphate C-(1-carboxyvinyl)transferase (phosphate-hydrolysing, 2-carboxy-2-oxoethyl-forming) (EC 2.5.1.55, 4.1.2.16), encoded by VC82_RS03415.
- H2O + 3-Deoxy-D-manno-octulosonate8-phosphate -> Phosphate + KDO in the cytosol. 3-Deoxy-D-manno-octulosonate-8-phosphate 8-phosphohydrolase (EC 3.1.3.45), encoded by VC82_RS12885.
- CTP + KDO -> PPi + H+ + CMP-KDO in the cytosol. CTP:3-deoxy-D-manno-octulosonate cytidylyltransferase (EC 2.7.7.38), encoded by VC82_RS01460 and VC82_RS01450.
- CMP-KDO + KDO-lipid IV(A) -> CMP + H+ + kdo2-lipid iva in the cytosol. CMP-3-deoxy-D-manno-oct-2-ulosonate:(KDO)-lipid IVA 3-deoxy-D-manno-oct-2-ulosonate transferase (EC 2.4.99.13), no gene assigned.
- kdo2-lipid iva + Dodecanoyl-ACP -> Lauroyl-KDO2-lipid IV(A) + ACP in the cytosol. Endotoxin Synthesis (lauroyl transferase) (EC 2.3.1.-, 2.3.1.241), encoded by VC82_RS14240.
- Lauroyl-KDO2-lipid IV(A) + Myristoyl-ACP -> kdo2-lipid a + ACP in the cytosol. Endotoxin Synthesis (myristoyl transferase) (EC 2.3.1.-), no gene assigned.
- CMP-KDO + Lipid IV(A) -> CMP + H+ + KDO-lipid IV(A) in the cytosol. CMP-3-deoxy-D-manno-oct-2-ulosonate:lipid IVA 3-deoxy-D-manno-oct-2-ulosonate transferase (EC 2.4.99.12), no gene assigned.
- UDP-N-acetylglucosamine + H+ + HMA -> UDP-3-O-(beta-hydroxymyristoyl)-N-acetylglucosamine + ACP in the cytosol. (R)-3-Hydroxytetradecanoly-[acyl-carrier-protein]:UDP-N-acetyl-glucosamine 3-O-(3-hydroxytetradecanoyl)transferase (EC 2.3.1.129), encoded by VC82_RS13595.
- H2O + UDP-3-O-(beta-hydroxymyristoyl)-N-acetylglucosamine -> Acetate + UDP-3-O-(beta-hydroxymyristoyl)-D-glucosamine in the cytosol. UDP-3-O-[(3R)-3-hydroxymyristoyl]-N-acetylglucosamine amidohydrolase (EC 3.5.1.108), no gene assigned.
- UDP-3-O-(beta-hydroxymyristoyl)-D-glucosamine + HMA -> UDP-2,3-bis(3-hydroxytetradecanoyl)glucosamine + ACP in the cytosol. (3R)-3-hydroxymyristoyl-[acyl-carrier protein]:UDP-3-O-[(3R)-3-hydroxymyristoyl]-alpha-D-glucosamine N-acetyltransferase (EC 2.3.1.191), encoded by VC82_RS13605 and VC82_RS13585.
- UDP-2,3-bis(3-hydroxytetradecanoyl)glucosamine + Lipid X <-> UDP + Lipid A disaccharide in the cytosol. UDP-2,3-bis(3-hydroxytetradecanoyl)glucosamine:2,3-bis-(3-hydroxytetradecanoyl)-alpha-D-glucosaminyl-1-phosphate 2,3-bis(3-hydroxytetradecanoyl)-glucosaminyltransferase (EC 2.4.1.182), encoded by VC82_RS04855.
- ATP + Lipid A disaccharide <-> ADP + H+ + Lipid IV(A) in the cytosol. ATP:2,3,2',3'-tetrakis(3-hydroxytetradecanoyl)-D-glucosaminyl-beta-D-1,6-glucosaminyl-alpha-phosphate 4-O'-phosphotransferase (EC 2.7.1.130), encoded by VC82_RS10810.
- H2O + UDP-2,3-bis(3-hydroxytetradecanoyl)glucosamine -> 2 H+ + UMP + Lipid X in the cytosol. UDP-2,3-bis[(3R)-3-hydroxymyristoyl]-alpha-D-glucosamine 2,3-bis[(3R)-3-hydroxymyristoyl]-beta-D-glucosaminyl 1-phosphate phosphohydrolase (EC 3.6.1.54), encoded by VC82_RS06265.
- Sedoheptulose7-phosphate -> D-Glycero-D-manno-heptose7-phosphate in the cytosol. D-glycero-beta-D-manno-heptose-7-phosphate aldose-ketose-isomerase (EC 5.3.1.28), no gene assigned.
- ATP + D-Glycero-D-manno-heptose7-phosphate -> ADP + H+ + D-Glycero-D-manno-heptose1-7-bisphosphate in the cytosol. ATP:D-glycero-beta-D-manno-heptose 7-phosphate 1-phosphotransferase (EC 2.7.1.167), no gene assigned.
- H2O + D-Glycero-D-manno-heptose1-7-bisphosphate -> Phosphate + D-Glycero-D-manno-heptose1-phosphate in the cytosol. D-glycero-beta-D-manno-heptose 1,7-bisphosphate 7-phosphohydrolase (EC 3.1.3.82), no gene assigned.
- ATP + D-Glycero-D-manno-heptose1-phosphate -> PPi + ADP-D-glycero-D-manno-heptose in the cytosol. ATP:D-glycero-beta-D-manno-heptose 1-phosphate adenylyltransferase (EC 2.7.7.70), no gene assigned.
- ADP-D-glycero-D-manno-heptose -> ADP-L-glycero-D-manno-heptose in the cytosol. ADP-D-glycero-D-manno-heptose 6-epimerase (EC 5.1.3.20), no gene assigned.

Genes: VC82_RS10810, VC82_RS03415, VC82_RS12885, VC82_RS04855, VC82_RS13605, VC82_RS13585, VC82_RS01460, VC82_RS01450, VC82_RS14240, VC82_RS13595, VC82_RS06265

Subsystem: Lipopolysaccharide biosynthesis